Pathway: Carbon fixation pathways in prokaryotes - Chryseobacterium shandongense
KEGG pathway csha00720
Organism: Chryseobacterium shandongense (Prokaryotes > Bacteria > Bacteroidota > Chryseobacterium)
Derived from the reference map by orthology, which does not show that the pathway is active here.
Class: Metabolism > Energy metabolism

[Reductive citrate cycle (Arnon-Buchanan cycle) (module M00173, partly present)]
1. Acetyl-CoA => Pyruvate. Reaction R01196 or R10866. No gene is listed for this step.
2. Pyruvate => Phosphoenolpyruvate. Reaction R00199 or R00206. No gene is listed for this step.
3. Phosphoenolpyruvate => Oxaloacetate. Orthophosphate + Oxaloacetate <=> H2O + Phosphoenolpyruvate + CO2 (R00345, EC 4.1.1.31). Catalysed by phosphoenolpyruvate carboxylase: EG350_12455.
4. Oxaloacetate => (S)-Malate. (S)-Malate + NAD+ <=> Oxaloacetate + NADH + H+ (R00342, EC 1.1.1.37). Catalysed by malate dehydrogenase: EG350_14910.
5. (S)-Malate <=> Fumarate. (S)-Malate <=> Fumarate + H2O (R01082, EC 4.2.1.2). Catalysed by fumarate hydratase, class I: EG350_00960; fumarate hydratase, class II: fumC (EG350_00955).
6. Fumarate <=> Succinate. Quinone + Succinate <=> Hydroquinone + Fumarate (R02164, EC 1.3.5.1). Catalysed by succinate dehydrogenase flavoprotein subunit: EG350_02365; succinate dehydrogenase iron-sulfur subunit: EG350_02370, EG350_10830; succinate dehydrogenase cytochrome b subunit: EG350_02360.
7. Succinate => Succinyl-CoA. ATP + Succinate + CoA <=> ADP + Orthophosphate + Succinyl-CoA (R00405, EC 6.2.1.5). Catalysed by succinyl-CoA synthetase alpha subunit: sucD (EG350_15150); succinyl-CoA synthetase beta subunit: EG350_03145.
8. Succinyl-CoA => 2-Oxoglutarate. Reaction R01197. No gene is listed for this step.
9. 2-Oxoglutarate => Isocitrate. Isocitrate + NADP+ <=> 2-Oxoglutarate + CO2 + NADPH + H+ (R00267, EC 1.1.1.42). Catalysed by isocitrate dehydrogenase: EG350_13060.
10. Isocitrate => cis-Aconitate. Isocitrate <=> cis-Aconitate + H2O (R01900, EC 4.2.1.3). Catalysed by aconitate hydratase A / 2-methylisocitrate dehydratase: EG350_01375.
11. cis-Aconitate => Citrate. Citrate <=> cis-Aconitate + H2O (R01325, EC 4.2.1.3). Catalysed by aconitate hydratase A / 2-methylisocitrate dehydratase: EG350_01375.
12. Citrate => (3S)-Citryl-CoA. Reaction R01322. No gene is listed for this step.
13. (3S)-Citryl-CoA => Oxaloacetate + Acetyl-CoA. Reaction R00354. No gene is listed for this step.

[Further reactions]
Acetyl-CoA => Malonyl-CoA. ATP + Acetyl-CoA + HCO3- <=> ADP + Orthophosphate + Malonyl-CoA (R00742, EC 6.4.1.2). Catalysed by acetyl-CoA carboxylase, biotin carboxylase subunit: accC (EG350_02080); acetyl-CoA carboxylase carboxyl transferase subunit alpha: EG350_02025; acetyl-CoA carboxylase carboxyl transferase subunit beta: accD (EG350_00450); acetyl-CoA carboxylase biotin carboxyl carrier protein: accB (EG350_02085).
(S)-Methylmalonyl-CoA => (R)-Methylmalonyl-CoA. (R)-Methylmalonyl-CoA <=> (S)-Methylmalonyl-CoA (R02765, EC 5.1.99.1). Catalysed by methylmalonyl-CoA/ethylmalonyl-CoA epimerase: mce (EG350_16405).
(R)-Methylmalonyl-CoA <=> Succinyl-CoA (R00833, EC 5.4.99.2). Catalysed by methylmalonyl-CoA mutase: EG350_00985, EG350_09485.
Acetoacetyl-CoA => Acetyl-CoA. 2 Acetyl-CoA <=> CoA + Acetoacetyl-CoA (R00238, EC 2.3.1.9). Catalysed by acetyl-CoA C-acetyltransferase: EG350_09565, EG350_18985.
10-Formyltetrahydrofolate => 5,10-Methenyltetrahydrofolate. 5,10-Methenyltetrahydrofolate + H2O <=> 10-Formyltetrahydrofolate + H+ (R01655, EC 3.5.4.9). Catalysed by methylenetetrahydrofolate dehydrogenase (NADP+) / methenyltetrahydrofolate cyclohydrolase: EG350_01070.
5,10-Methenyltetrahydrofolate => 5,10-Methylenetetrahydrofolate. 5,10-Methylenetetrahydrofolate + NADP+ <=> 5,10-Methenyltetrahydrofolate + NADPH (R01220, EC 1.5.1.5). Catalysed by methylenetetrahydrofolate dehydrogenase (NADP+) / methenyltetrahydrofolate cyclohydrolase: EG350_01070.
5,10-Methylenetetrahydrofolate => 5-Methyltetrahydrofolate. 5-Methyltetrahydrofolate + NAD+ <=> 5,10-Methylenetetrahydrofolate + NADH + H+ (R07168, EC 1.5.1.54). Catalysed by methylenetetrahydrofolate reductase (NADH): metF (EG350_17850).
Acetate => Acetyl-CoA. ATP + Acetate + CoA <=> AMP + Diphosphate + Acetyl-CoA (R00235, EC 6.2.1.1). Catalysed by acetyl-CoA synthetase: acs (EG350_12315).
